Organism: Solanum tuberosum
Source: MapMan bin assignment (PLAZA 5.0)

Genes assigned to this bin (1):
- LOC102589238 (DEAD-box ATP-dependent RNA helicase 36)

MapMan bin: Protein biosynthesis > ribosome biogenesis > small ribosomal subunit (SSU) > SSU processome > pre-40S ribosomal subunit nuclear assembly > assembly factor (SWA3/RH36)
Identifier: 17.1.3.2.1.14
Parent bin: Protein biosynthesis > ribosome biogenesis > small ribosomal subunit (SSU) > SSU processome > pre-40S ribosomal subunit nuclear assembly
